One subsystem of Gut microbiome atlas model msp_0735, a genome-scale metabolic model of Monoglobus pectinilyticus (metagenomic species pangenome msp_0735): 9 reactions.
The model file names no subsystems; reactions are grouped by the subsystem or pathway that their identifiers have in BiGG, VMH, KEGG or MetaCyc, so a group may be only a fragment of its pathway.

1. ATP:L-rhamnulose 1-phosphotransferase, EC 2.7.1.5
   ATP + L-Rhamnulose <-> ADP + L-Rhamnulose 1-phosphate  (cytosol)

2. L-Rhamnulose-1-phosphate lactaldehyde-lyase, EC 4.1.2.19
   L-Rhamnulose 1-phosphate <-> Glycerone-phosphate + L-Lactaldehyde  (cytosol)

3. ATP:L-fuculose 1-phosphotransferase, EC 2.7.1.51
   ATP + L-Fuculose -> ADP + L-Fuculose1-phosphate  (cytosol)

4. Protein-N(pai)-phosphohistidine:sugar N(pai)-phosphotransferase, EC 2.7.1.69
   H+ + D-Mannose + Protein N-pros-phosphohistidine -> D-mannose-6-phosphate + Protein histidine  (cytosol)

5. D-Mannose 6-phosphate 1,6-phosphomutase, EC 5.4.2.8
   D-mannose-6-phosphate <-> D-Mannose1-phosphate  (cytosol)

6. GTP:alpha-D-mannose-1-phosphate guanylyltransferase, EC 2.7.7.13
   GTP + D-Mannose1-phosphate <-> PPi + GDP-mannose  (cytosol)

7. Protein-N(pai)-phosphohistidine:sugar N(pai)-phosphotransferase, EC 2.7.1.69
   H+ + D-Fructose + Protein N-pros-phosphohistidine -> D-fructose-1-phosphate + Protein histidine  (cytosol)

8. ATP:D-fructose-1-phosphate 6-phosphotransferase, EC 2.7.1.56
   ATP + D-fructose-1-phosphate -> ADP + D-fructose-1,6-bisphosphate  (cytosol)

9. D-Fructose 1-phosphate D-glyceraldehyde-3-phosphate-lyase, EC 4.1.2.13
   D-fructose-1-phosphate -> Glycerone-phosphate + D-Glyceraldehyde  (cytosol)

Subsystem: Fructose and mannose metabolism